Pathway: Peroxisome - Haliaeetus leucocephalus (bald eagle)
KEGG pathway hle04146
Organism: Haliaeetus leucocephalus (bald eagle) (Eukaryotes > Animals > Birds > Accipitriformes)
Genes are placed on KEGG's reference pathway by orthology. The organism may not use every step.
Only part of this genome's gene assignments is listed here.
Class: Cellular Processes > Transport and catabolism

Peroxisomes are essential organelles that play a key role in redox signalling and lipid homeostasis. They contribute to many crucial metabolic processes such as fatty acid oxidation, biosynthesis of ether lipids and free radical detoxification. The biogenesis of peroxisomes starts with the early peroxins PEX3, PEX16 and PEX19 and proceeds via several steps. The import of membrane proteins into peroxisomes needs PEX19 for recognition, targeting and insertion via docking at PEX3. Matrix proteins in the cytosol are recognized by peroxisomal targeting signals (PTS) and transported to the docking complex at the peroxisomal membrane. Peroxisomes' deficiencies lead to severe and often fatal inherited peroxisomal disorders (PD). PDs are usually classified in two groups. The first group is disorders of peroxisome biogenesis which include Zellweger syndrome, and the second group is single peroxisomal enzyme deficiencies.

Interactions and regulation (reference wiring, genes placed by orthology):
Key: -> activation, -| inhibition, => induced expression, =| repressed expression, --- binding, -+- dissociation, ..> indirect effect, -/- lost interaction, ... state change.
PEX1 is linked to PEX6 (relation type not given)
PEX6 is linked to PEX26 (relation type not given)
PEX7 is linked to PEX5/PEX5L (relation type not given)
PEX5/PEX5L is linked to PEX14 (relation type not given)
PEX13 is linked to PEX14 (relation type not given)

Genes:
IDH1 (104830644): isocitrate dehydrogenase [K00031; EC 1.1.1.42]
IDH2 (104834649): isocitrate dehydrogenase [K00031; EC 1.1.1.42]
XDH (104838154): xanthine dehydrogenase/oxidase [K00106; EC 1.17.1.4, 1.17.3.2]
ACOX1 (104839185): acyl-CoA oxidase [K00232; EC 1.3.3.6]
ACOX3 (104841676): acyl-CoA oxidase [K00232; EC 1.3.3.6]
DDO (104828160): D-aspartate oxidase [K00272; EC 1.4.3.1]
DAO (104840842): D-amino-acid oxidase [K00273; EC 1.4.3.3]
PIPOX (104835597): peroxisomal sarcosine oxidase [K00306; EC 1.5.3.1, 1.5.3.7]
PAOX (104830800): N1-acetylpolyamine oxidase [K00308; EC 1.5.3.13]
PHYH (104840195): phytanoyl-CoA hydroxylase [K00477; EC 1.14.11.18]
104840281: phytanoyl-CoA hydroxylase [K00477; EC 1.14.11.18]
CRAT (104833917): carnitine O-acetyltransferase [K00624; EC 2.3.1.7]
GNPAT (104828951): glyceronephosphate O-acyltransferase [K00649; EC 2.3.1.42]
BAAT (104829793): bile acid-CoA:amino acid N-acyltransferase [K00659; EC 2.3.1.65, 3.1.2.27, 3.1.2.2]
AGPS (104830842): alkyldihydroxyacetonephosphate synthase [K00803; EC 2.5.1.26]
AGXT (104827911): serine--pyruvate aminotransferase [K00830; EC 2.6.1.44, 2.6.1.45, 2.6.1.51]
MVK (104840834): mevalonate kinase [K00869; EC 2.7.1.36]
MLYCD (104839375): malonyl-CoA decarboxylase [K01578; EC 4.1.1.9]
HMGCLL1 (104831052): hydroxymethylglutaryl-CoA lyase [K01640; EC 4.1.3.4]
HMGCL (104837159): hydroxymethylglutaryl-CoA lyase [K01640; EC 4.1.3.4]
AMACR (104829624): alpha-methylacyl-CoA racemase [K01796; EC 5.1.99.4]
ACSL5 (104830064): long-chain-fatty-acid---CoA ligase [K01897; EC 6.2.1.3]
ACSL3 (104832220): long-chain-fatty-acid---CoA ligase [K01897; EC 6.2.1.3]
ACSL4 (104832695): long-chain-fatty-acid---CoA ligase [K01897; EC 6.2.1.3]
ACSL1 (104833386): long-chain-fatty-acid---CoA ligase [K01897; EC 6.2.1.3]
ACSL6 (104838845): long-chain-fatty-acid---CoA ligase [K01897; EC 6.2.1.3]
NUDT12 (104830254): NAD+ diphosphatase [K03426; EC 3.6.1.22]
NUDT13 (104839553): NAD+ diphosphatase [K03426; EC 3.6.1.22]
CAT (104829428): catalase [K03781; EC 1.11.1.6]
SOD2 (104842267): superoxide dismutase, Fe-Mn family [K04564; EC 1.15.1.1]
SOD1 (104842742): superoxide dismutase, Cu-Zn family [K04565; EC 1.15.1.1]
ABCD2 (104840142): ATP-binding cassette, subfamily D (ALD), member 2 [K05676; EC 7.6.2.4]
ABCD3 (104841162): ATP-binding cassette, subfamily D (ALD), member 3 [K05677; EC 7.6.2.4]
ABCD4 (104841799): ATP-binding cassette, subfamily D (ALD), member 4 [K05678; EC 7.6.2.8]
CROT (104836503): carnitine O-octanoyltransferase [K05940; EC 2.3.1.137]
PEX2 (104837013): peroxin-2 [K06664; EC 2.3.2.27, 2.3.2.36]
ACAA1 (104827846): acetyl-CoA acyltransferase 1 [K07513; EC 2.3.1.16]
EHHADH (104827863): enoyl-CoA hydratase / 3-hydroxyacyl-CoA dehydrogenase / 3,2-trans-enoyl-CoA isomerase [K07514; EC 4.2.1.17, 1.1.1.35, 5.3.3.8]
PECR (104832334): peroxisomal trans-2-enoyl-CoA reductase [K07753; EC 1.3.1.38]
EPHX2 (104841483): soluble epoxide hydrolase / lipid-phosphate phosphatase [K08726; EC 3.3.2.10, 3.1.3.76]
SLC27A2 (104834722): solute carrier family 27 (fatty acid transporter), member 2 [K08746; EC 6.2.1.-, 6.2.1.3]
104835381: solute carrier family 27 (fatty acid transporter), member 2 [K08746; EC 6.2.1.-, 6.2.1.3]
SCP2 (104841011): sterol carrier protein 2 [K08764; EC 2.3.1.176]
ACOX2 (104833984): 3alpha,7alpha,12alpha-trihydroxy-5beta-cholestanoyl-CoA 24-hydroxylase [K10214; EC 1.17.99.3]
HAO2 (104831734): (S)-2-hydroxy-acid oxidase [K11517; EC 1.1.3.15]
HAO1 (104836310): (S)-2-hydroxy-acid oxidase [K11517; EC 1.1.3.15]
ACOT8 (104833153): acyl-CoA thioesterase 8 [K11992; EC 3.1.2.27]
HACL1 (104843120): 2-hydroxyacyl-CoA lyase [K12261; EC 4.1.2.63]
HSD17B4 (104828588): (3R)-3-hydroxyacyl-CoA dehydrogenase / 3a,7a,12a-trihydroxy-5b-cholest-24-enoyl-CoA hydratase / enoyl-CoA hydratase 2 [K12405; EC 1.1.1.-, 4.2.1.107, 4.2.1.119]
ECH1 (104831087): Delta3,5-Delta2,4-dienoyl-CoA isomerase [K12663; EC 5.3.3.21]
DECR2 (104831437): 2,4-dienoyl-CoA reductase [(3E)-enoyl-CoA-producing], peroxisomal [K13237; EC 1.3.1.124]
ECI2 (104835332): Delta3-Delta2-enoyl-CoA isomerase [K13239; EC 5.3.3.8]
NOS2 (104835702): nitric-oxide synthase, inducible [K13241; EC 1.14.13.39]
PRDX1 (104841057): peroxiredoxin 1 [K13279; EC 1.11.1.24]
GSTK1 (104831796): glutathione S-transferase kappa 1 [K13299; EC 2.5.1.18]
PEX16 (104839752): peroxin-16 [K13335]
PEX3 (104836192): peroxin-3 [K13336]
PEX1 (104834363): peroxin-1 [K13338; EC 3.6.4.-]
PEX6 (104838233): peroxin-6 [K13339; EC 3.6.4.-]
PEX26 (104830920): peroxin-26 [K13340]
PEX7 (104836424): peroxin-7 [K13341]
PEX5 (104831786): peroxin-5 [K13342]
PEX5L (104835113): peroxin-5 [K13342]
PEX14 (104838019): peroxin-14 [K13343]
PEX13 (104836319): peroxin-13 [K13344]
PEX12 (104835530): peroxin-12 [K13345]
PEX10 (104837970): peroxin-10 [K13346; EC 2.3.2.27]
MPV17L2 (104828485): protein Mpv17 [K13348]
MPV17 (104830757): protein Mpv17 [K13348]
MPV17L (104838667): Mpv17-like protein [K13349]
PXMP4 (104841996): peroxisomal membrane protein 4 [K13350]
PEX11A (104834547): peroxin-11A [K13351]
PEX11B (104830541): peroxin-11B [K13352]
PEX11G (104828489): peroxin-11C [K13353]
SLC25A17 (104829665): solute carrier family 25 (peroxisomal adenine nucleotide transporter), member 17 [K13354]
NUDT19 (104842619): acyl-coenzyme A diphosphatase NUDT19, mitochondrial [K13355; EC 3.6.1.77]
FAR1 (104829490): alcohol-forming fatty acyl-CoA reductase [K13356; EC 1.2.1.84]
FAR2 (104836634): alcohol-forming fatty acyl-CoA reductase [K13356; EC 1.2.1.84]
NUDT7 (104842653): peroxisomal coenzyme A diphosphatase NUDT7 [K17879; EC 3.6.1.77]
